MapMan bin: Nutrient uptake > transition metal homeostasis > transport > manganese cation transporter (Mn-CDF)
Species: Solanum lycopersicum
Database: MapMan bin assignment (MapMan store resource 539)
Identifier: 25.4.4.4
Parent bin: Nutrient uptake > transition metal homeostasis > transport

Genes assigned to this bin (6):
- LOC101253924 (metal tolerance protein 4-like)
- LOC101254675 (metal tolerance protein 4-like)
- LOC101257769 (metal tolerance protein 11)
- LOC101261962 (metal tolerance protein 9)
- Solyc03g052990
- Solyc12g017350
